# Cell cycle organisation > DNA replication > elongation > DNA polymerase delta complex > component POLD1

Organism: Actinidia chinensis
Source: MapMan bin assignment (PLAZA 5.0)

Genes assigned to this bin (1):
- Actinidia06606

Identifier: 13.2.3.2.1
Parent bin: Cell cycle organisation > DNA replication > elongation > DNA polymerase delta complex
